# Pantothenate and CoA biosynthesis - Carlito syrichta (Philippine tarsier)
KEGG pathway csyr00770
Organism: Carlito syrichta (Philippine tarsier) (Eukaryotes > Animals > Mammals > Primates)
Projected from a reference pathway through KEGG orthologs, so not all of it need apply to this organism.
Class: Metabolism > Metabolism of cofactors and vitamins

Coenzyme A biosynthesis, pantothenate => CoA (module M00120, complete in this genome):
1) Pantothenate => D-4'-Phosphopantothenate. ATP + Pantothenate <=> ADP + D-4'-Phosphopantothenate (R03018, EC 2.7.1.33). Catalysed by type II pantothenate kinase: PANK1 (103251277), PANK3 (103257104), PANK2 (103268985).
2) D-4'-Phosphopantothenate => (R)-4'-Phosphopantothenoyl-L-cysteine. ATP + D-4'-Phosphopantothenate + L-Cysteine <=> AMP + Diphosphate + (R)-4'-Phosphopantothenoyl-L-cysteine (R04230, EC 6.3.2.51). Catalysed by phosphopantothenate---cysteine ligase (ATP): PPCS (103269616).
3) (R)-4'-Phosphopantothenoyl-L-cysteine => Pantetheine 4'-phosphate. (R)-4'-Phosphopantothenoyl-L-cysteine <=> Pantetheine 4'-phosphate + CO2 (R03269, EC 4.1.1.36). Catalysed by phosphopantothenoylcysteine decarboxylase: PPCDC (103266557).
4) Pantetheine 4'-phosphate <=> Dephospho-CoA. ATP + Pantetheine 4'-phosphate <=> Diphosphate + Dephospho-CoA (R03035, EC 2.7.7.3). Catalysed by phosphopantetheine adenylyltransferase / dephospho-CoA kinase: COASY (103250235).
5) Dephospho-CoA => CoA. ATP + Dephospho-CoA <=> ADP + CoA (R00130, EC 2.7.1.24). Catalysed by phosphopantetheine adenylyltransferase / dephospho-CoA kinase: COASY.

Pyrimidine degradation, uracil => beta-alanine, thymine => 3-aminoisobutanoate (module M00046, complete in this genome):
1) Uracil <=> 5,6-Dihydrouracil. 5,6-Dihydrouracil + NADP+ <=> Uracil + NADPH + H+ (R00978, EC 1.3.1.2). Catalysed by dihydropyrimidine dehydrogenase (NADP+): 103263796.
2) 5,6-Dihydrouracil => 3-Ureidopropionate. 5,6-Dihydrouracil + H2O <=> 3-Ureidopropionate (R02269, EC 3.5.2.2). Catalysed by dihydropyrimidinase: DPYS (103272651).
3) 3-Ureidopropionate => beta-Alanine. 3-Ureidopropionate + H2O <=> beta-Alanine + CO2 + Ammonia (R00905, EC 3.5.1.6). Catalysed by beta-ureidopropionase: UPB1 (103271620).
4) New starting compound: Thymine => (R)-5,6-Dihydrothymine. (R)-5,6-Dihydrothymine + NADP+ <=> Thymine + NADPH + H+ (R01415, EC 1.3.1.2). Catalysed by dihydropyrimidine dehydrogenase (NADP+): 103263796.
5) (R)-5,6-Dihydrothymine => (R)-3-Ureidoisobutyrate. (R)-5,6-Dihydrothymine + H2O <=> (R)-3-Ureidoisobutyrate (R03055, EC 3.5.2.2). Catalysed by dihydropyrimidinase: DPYS.
6) (R)-3-Ureidoisobutyrate => (R)-3-Amino-2-methylpropanoate. (R)-3-Ureidoisobutyrate + H2O <=> (R)-3-Amino-2-methylpropanoate + CO2 + Ammonia (R04666, EC 3.5.1.6). Catalysed by beta-ureidopropionase: UPB1.

Further reactions:
- L-Valine <=> 3-Methyl-2-oxobutanoic acid. L-Valine + 2-Oxoglutarate <=> 3-Methyl-2-oxobutanoic acid + L-Glutamate (R01214, EC 2.6.1.42). Catalysed by branched-chain amino acid aminotransferase: BCAT2 (103250475), BCAT1 (103263634).
- L-Aspartate => beta-Alanine. L-Aspartate <=> beta-Alanine + CO2 (R00489, EC 4.1.1.11). Catalysed by sulfinoalanine decarboxylase / aspartate 1-decarboxylase: GADL1 (103255992), CSAD (103269718).
- 3-Aminopropanal => beta-Alanine. 3-Aminopropanal + NAD+ + H2O <=> beta-Alanine + NADH + H+ (R00904, EC 1.2.1.3). Catalysed by aldehyde dehydrogenase (NAD+): ALDH1B1 (103254300), ALDH3A2 (103264894), 103272785.
- Pantetheine 4'-phosphate <=> Dephospho-CoA. Dephospho-CoA + H2O <=> Pantetheine 4'-phosphate + AMP (R03036, EC 3.6.1.9). Catalysed by ectonucleotide pyrophosphatase/phosphodiesterase family member 1/3: ENPP1 (103274445), ENPP3 (103274446).
- CoA + Apo-[acyl-carrier protein] => Acyl-carrier protein + Adenosine 3',5'-bisphosphate. CoA + Apo-[acyl-carrier protein] <=> Adenosine 3',5'-bisphosphate + Acyl-carrier protein (R01625, EC 2.7.8.-). Catalysed by 4'-phosphopantetheinyl transferase: AASDHPPT (103267228).
- Pantetheine => Pantetheine 4'-phosphate. ATP + Pantetheine <=> ADP + Pantetheine 4'-phosphate (R02971, EC 2.7.1.33). Catalysed by type II pantothenate kinase: PANK1, PANK3, PANK2.
- Pantetheine => Pantothenate. Pantetheine + H2O <=> Pantothenate + Cysteamine (R02973, EC 3.5.1.92). Catalysed by pantetheine hydrolase: VNN1 (103260966), VNN3 (103260967), 103260969.
- N-((R)-Pantothenoyl)-L-cysteine => (R)-4'-Phosphopantothenoyl-L-cysteine. ATP + N-((R)-Pantothenoyl)-L-cysteine <=> ADP + (R)-4'-Phosphopantothenoyl-L-cysteine (R04391, EC 2.7.1.33). Catalysed by type II pantothenate kinase: PANK1, PANK3, PANK2.

Modules complete in this genome:
- Pyrimidine degradation, uracil => beta-alanine, thymine => 3-aminoisobutanoate (M00046)
- Coenzyme A biosynthesis, pantothenate => CoA (M00120)
